Pathway: Bile secretion - Dipodomys merriami (Merriam's kangaroo rat)
KEGG pathway dmer04976
Organism: Dipodomys merriami (Merriam's kangaroo rat) (Eukaryotes > Animals > Mammals > Rodents)
Derived from the reference map by orthology, which does not show that the pathway is active here.
Only part of this genome's gene assignments is listed here.
Class: Organismal Systems > Digestive system

## Interactions and regulation (reference wiring, genes placed by orthology)
Key: -> activation, -| inhibition, => induced expression, =| repressed expression, --- binding, -+- dissociation, ..> indirect effect, -/- lost interaction, ... state change.
Cholic acid/Chenodeoxycholate/Taurocholate --- Nr1h4
Nr1h4 --- Rxra
Nr1h4 => Nr0b2; Abcb11; Abcc2/138826212 [ABCC2]
Nr0b2 =| Cyp7a1; 138819974 [SLCO1B]; Slc10a1
Nr1h4 => 138809640 [ABCB4]; the complex of Slc51a + Slc51b
Adcy1 group (Adcy1, Adcy2, Adcy3, Adcy4, Adcy5, Adcy6, Adcy7, Adcy8) -> 3',5'-Cyclic AMP
3',5'-Cyclic AMP -> Prkaca/Prkacb
Prkaca/Prkacb -> Cftr

## Genes
Hmgcr (138833015): hydroxymethylglutaryl-CoA reductase (NADPH) [K00021; EC 1.1.1.34]
138834384: hydroxymethylglutaryl-CoA reductase (NADPH) [K00021; EC 1.1.1.34]
Cyp7a1 (138806240): cholesterol 7alpha-monooxygenase [K00489; EC 1.14.14.23]
Baat (138817197): bile acid-CoA:amino acid N-acyltransferase [K00659; EC 2.3.1.65, 3.1.2.27, 3.1.2.2]
138819350: bile acid-CoA:amino acid N-acyltransferase [K00659; EC 2.3.1.65, 3.1.2.27, 3.1.2.2]
138820565: UDP-glucuronosyltransferase 2A3-like [K00699; EC 2.4.1.17]
138820870: UDP-glucuronosyltransferase 2B15-like isoform X1 [K00699; EC 2.4.1.17]
138820876: UDP-glucuronosyltransferase 2B15-like [K00699; EC 2.4.1.17]
138821019: UDP-glucuronosyltransferase 2B31-like [K00699; EC 2.4.1.17]
Ephx1 (138827600): microsomal epoxide hydrolase [K01253; EC 3.3.2.9]
138811232: sodium/potassium-transporting ATPase subunit alpha [K01539; EC 7.2.2.13]
Atp1a4 (138812240): sodium/potassium-transporting ATPase subunit alpha [K01539; EC 7.2.2.13]
Atp1a2 (138812241): sodium/potassium-transporting ATPase subunit alpha [K01539; EC 7.2.2.13]
138813256: sodium/potassium-transporting ATPase subunit alpha [K01539; EC 7.2.2.13]
Atp1a1 (138816580): sodium/potassium-transporting ATPase subunit alpha [K01539; EC 7.2.2.13]
Atp1b2 (138813223): sodium/potassium-transporting ATPase subunit beta [K01540]
Atp1b3 (138816037): sodium/potassium-transporting ATPase subunit beta [K01540]
138818182: sodium/potassium-transporting ATPase subunit beta [K01540]
138819688: sodium/potassium-transporting ATPase subunit beta [K01540]
Atp1b4 (138839376): sodium/potassium-transporting ATPase subunit beta [K01540]
Prkaca (138813751): protein kinase A [K04345; EC 2.7.11.11]
Prkacb (138817048): protein kinase A [K04345; EC 2.7.11.11]
Sctr (138826636): secretin receptor [K04588]
Cftr (138809739): (RefSeq) cystic fibrosis transmembrane conductance regulator [K05031; EC 5.6.1.6]
138819974: solute carrier organic anion transporter family member 1B2-like isoform X1 [K05043]
138809641: ATP-dependent translocase ABCB1-like isoform X1 [K05658; EC 7.6.2.2]
138809642: ATP-dependent translocase ABCB1 isoform X1 [K05658; EC 7.6.2.2]
138809640: phosphatidylcholine translocator ABCB4 isoform X1 [K05659; EC 7.6.2.2]
Abcb11 (138826358): (RefSeq) bile salt export pump isoform X1 [K05664]
Abcc2 (138809121): (RefSeq) ATP-binding cassette sub-family C member 2 [K05666]
138826212: ATP-binding cassette sub-family C member 2-like [K05666]
Abcc3 (138831166): (RefSeq) ATP-binding cassette sub-family C member 3 [K05667]
Abcc4 (138814022): (RefSeq) ATP-binding cassette sub-family C member 4 [K05673]
Abcg2 (138820864): (RefSeq) broad substrate specificity ATP-binding cassette transporter ABCG2 [K05681]
Abcg5 (138829031): (RefSeq) ATP-binding cassette sub-family G member 5 [K05683]
Abcg8 (138829239): (RefSeq) ATP-binding cassette sub-family G member 8 isoform X1 [K05684]
Slc9a1 (138838244): (RefSeq) sodium/hydrogen exchanger 1 [K05742]
138803449: solute carrier family 2, facilitated glucose transporter member 1 [K07299]
138823673: solute carrier family 2, facilitated glucose transporter member 1 [K07299]
Adcy1 (138822054): adenylate cyclase 1 [K08041; EC 4.6.1.1]
Adcy2 (138841473): adenylate cyclase 2 [K08042; EC 4.6.1.1]
Adcy3 (138829092): adenylate cyclase 3 [K08043; EC 4.6.1.1]
Adcy4 (138829563): adenylate cyclase 4 [K08044; EC 4.6.1.1]
Adcy5 (138832291): adenylate cyclase 5 [K08045; EC 4.6.1.1]
Adcy6 (138840188): adenylate cyclase 6 [K08046; EC 4.6.1.1]
Adcy7 (138820266): adenylate cyclase 7 [K08047; EC 4.6.1.1]
Adcy8 (138806009): adenylate cyclase 8 [K08048; EC 4.6.1.1]
Slc22a1 (138819066): (RefSeq) solute carrier family 22 member 1 [K08198]
Slc22a7 (138827738): (RefSeq) solute carrier family 22 member 7 isoform X1 [K08204]
138810659: organic anion transporter 3-like isoform X1 [K08205]
138833780: organic anion transporter 3-like isoform X1 [K08205]
Rxra (138822271): retinoid X receptor alpha [K08524]
Nr1h4 (138805840): farnesoid X receptor [K08537]
Nr0b2 (138838249): nuclear receptor subfamily 0 group B member 2 [K08563]
Slc27a5 (138812659): (RefSeq) long-chain fatty acid transport protein 5 isoform X1 [K08748; EC 6.2.1.7]
Aqp1 (138821809): (RefSeq) aquaporin-1 [K09864]
Aqp4 (138832067): (RefSeq) aquaporin-4 isoform X1 [K09866]
Aqp8 (138814901): (RefSeq) aquaporin-8 isoform X1 [K09869]
Aqp9 (138808960): (RefSeq) aquaporin-9 [K09877]
138812857: sulfotransferase 2A1-like [K11822; EC 2.8.2.14]
138812858: sulfotransferase 2A1-like [K11822; EC 2.8.2.14]
138814594: sulfotransferase 2A1-like [K11822; EC 2.8.2.14]
Slc9a3 (138841445): (RefSeq) sodium/hydrogen exchanger 3 isoform X1 [K12040]
Ldlr (138813796): low-density lipoprotein receptor [K12473]
Slc4a4 (138820956): (RefSeq) electrogenic sodium bicarbonate cotransporter 1 [K13575]
Slc4a2 (138809939): (RefSeq) anion exchange protein 2 isoform X1 [K13855]
Slc4a5 (138804653): (RefSeq) electrogenic sodium bicarbonate cotransporter 4 [K13857]
Scarb1 (138828756): scavenger receptor class B, member 1 [K13885]
Slc5a1 (138808350): (RefSeq) sodium/glucose cotransporter 1 isoform X1 [K14158]
138838773: sodium/glucose cotransporter 1-like [K14158]
Slc10a1 (138832949): (RefSeq) hepatic sodium/bile acid cotransporter [K14341]
Slc10a2 (138813492): (RefSeq) ileal sodium/bile acid cotransporter [K14342]
Nceh1 (138806479): neutral cholesterol ester hydrolase 1 [K14349; EC 3.1.1.-]
Slc51a (138832264): (RefSeq) organic solute transporter subunit alpha [K14360]
Slc51b (138809021): (RefSeq) organic solute transporter subunit beta [K14361]
Ca2 (138805827): carbonic anhydrase 2 [K18245; EC 4.2.1.1]
